MapMan bin: RNA processing > messenger ribonucleoparticle (mRNP) export > TREX/THO mRNP trafficking complex > helicase (UAP56)
Species: Solanum tuberosum
Database: MapMan bin assignment (PLAZA 5.0)
Identifier: 16.10.1.3
Parent bin: RNA processing > messenger ribonucleoparticle (mRNP) export > TREX/THO mRNP trafficking complex

Genes assigned to this bin (2):
- LOC102589835 (DEAD-box ATP-dependent RNA helicase 56)
- LOC102587835 (DEAD-box ATP-dependent RNA helicase 56)
